Clusters of the STRING functional association network
Organism: Monodelphis domestica
Each line gives the genes, then the name.

RIBC2, TEKT3, CCDC173, MNS1, CFAP52, ENKUR, EFHB, TEKT4, C1orf189, TEKT2, EFHC1, EFHC2, CFAP45, C9orf135, C1orf158, WDR90, CFAP126 -> Axonemal microtubule
RIBC2, TEKT3, MNS1, CFAP52, TEKT4, TEKT2, CFAP45, CFAP126 -> Tektin, and Trichohyalin-plectin-homology domain
ENKUR, EFHB, EFHC1, EFHC2, WDR90 -> EF-hand domain-containing protein EFHC1/EFHC2/EFHB, and Establishment of left/right asymmetry
EFCAB6, ARMC4, F7FWJ1_MONDO, CCDC63, TTC25, FAM166B, ENSMODP00000042601, C15orf65, CCDC151, C3H19orf71 -> Mixed, incl. Outer dynein arm docking complex, and Outer dynein arm assembly
ARMC4, F7FWJ1_MONDO, CCDC63, TTC25, CCDC151 -> Outer dynein arm docking complex, and Outer dynein arm assembly
C4orf47, ARMC3, EFCAB1, C9orf116, C3H5orf49, IQUB -> Mixed, incl. Piercer of microtubule wall 1/2, and Regulation of flagellated sperm motility
LOC100015203, TTL, TJP1, LOC100010481, TUBB, STMN4, TUBB1, F7AH70_MONDO, GJA1, TUBA8, MARVELD2, TUBB6, LOC100017553, LOC100024672, TUBA3E, LOC100010436, TUBA1B, LOC100010238, TUBB4B, DCLK1, TUBB2A, TUBB4A, ENSMODP00000055852 -> Tubulin/FtsZ-like, C-terminal domain, and Regulation of gap junction activity
TUBB1, F7AH70_MONDO, TUBB6, LOC100017553, TUBA3E, LOC100010238, DCLK1, TUBB2A, TUBB4A, ENSMODP00000055852 -> Tubulin/FtsZ family, C-terminal domain, and CaMK IV-mediated phosphorylation of CREB
TUBB1, F7AH70_MONDO, TUBA3E, DCLK1, TUBB4A -> Tubulin/FtsZ family, C-terminal domain
LOC100015203, TJP1, GJA1, TUBA8, MARVELD2 -> Regulation of gap junction activity, and Alpha tubulin
CFAP300, CCDC40, PIH1D3, CCDC81, ANKEF1, DNAAF1, TSNAXIP1, F7DJ69_MONDO, DNAAF5, ZSWIM2, CCDC103, CFAP57, DNAAF2, ZMYND10, LRRC46, DRC7, DRC3, DRC1, CCDC146, RSPH4A, LRRC23, SAXO2, F7EMD1_MONDO, CFAP298, LOC100027246, CCDC39, CCDC113, DNAAF4, SPEF2, RSPH14, LOC100012142, ENSMODP00000041619, ENSMODP00000042823, FBXO36, DNAH10, LRRC6, RSPH9, ENSMODP00000051056, DNALI1, CFAP99, GAS8, LYPD2, CFAP161 -> Mixed, incl. Inner dynein arm assembly, and Axoneme assembly
CFAP300, CCDC40, PIH1D3, DNAAF1, DNAAF5, CCDC103, ZMYND10, DRC7, DRC3, DRC1, RSPH4A, CFAP298, LOC100027246, CCDC39, DNAAF4, SPEF2, LOC100012142, ENSMODP00000042823, LRRC6, RSPH9, ENSMODP00000051056, DNALI1, GAS8 -> Mixed, incl. Inner dynein arm assembly, and Dynein regulatory complex protein
CCDC40, DRC7, DRC3, DRC1, RSPH4A, LOC100027246, CCDC39, SPEF2, LOC100012142, ENSMODP00000042823, RSPH9, ENSMODP00000051056, DNALI1, GAS8 -> Mixed, incl. Dynein regulatory complex protein, and Determination of pancreatic left/right asymmetry
DRC7, DRC3, DRC1, ENSMODP00000042823, ENSMODP00000051056, DNALI1, GAS8 -> Mixed, incl. Dynein regulatory complex protein, and Axonemal dynein light chain
CCDC40, RSPH4A, LOC100027246, CCDC39, SPEF2, LOC100012142, RSPH9 -> Mixed, incl. Determination of pancreatic left/right asymmetry, and MORN repeat
DNAAF1, DNAAF5, CCDC103, ZMYND10, CFAP298, LRRC6 -> Inner dynein arm assembly
CCDC81, ANKEF1, TSNAXIP1, F7DJ69_MONDO, ZSWIM2, CFAP57, LRRC46, CCDC146, LRRC23, SAXO2, F7EMD1_MONDO, CCDC113, RSPH14, ENSMODP00000041619, FBXO36, DNAH10, CFAP99, LYPD2, CFAP161 -> Mostly uncharacterized, incl. Flagellar-associated PapD-like, and Domain of unknown function DUF4201
CCDC81, F7DJ69_MONDO, ZSWIM2, CFAP57, LRRC46, CCDC146, SAXO2, F7EMD1_MONDO, RSPH14, CFAP161 -> Mixed, incl. Armadillo/beta-catenin-like repeat, and Stabilizer of axonemal microtubules 1/2
ZSWIM2, CCDC146, SAXO2, F7EMD1_MONDO, RSPH14 -> Mixed, incl. Armadillo/beta-catenin-like repeat, and Stabilizer of axonemal microtubules 1/2
DCUN1D5, FBXW7, CUL1, SOCS3, SENP8, NEDD8, UBA3, DCUN1D2, VHL, FBXW11, CUL2, ELOC, DCUN1D3, UBE2F, CAND1, F7FR17_MONDO, F6R1Y5_MONDO, LRR1, F7G4T2_MONDO, CUL5, ELOB, SPSB4, FBXO4, SKP2, RNF7, NAE1, SOCS5, KDM2B, FBXO2, F6UTJ7_MONDO, F6SB62_MONDO, LOC103099360, CAND2, LOC100025622, CACUL1, FBXO9, SOCS6, RBX1, DCUN1D4, ENSMODP00000055253, ENSMODP00000057871, FBXW8, LOC100025644, SOCS2, DCUN1D1, SOCS4, ENSMODP00000059964 -> Mixed, incl. Protein neddylation, and SCF ubiquitin ligase complex
DCUN1D5, FBXW7, CUL1, SENP8, NEDD8, UBA3, DCUN1D2, FBXW11, DCUN1D3, UBE2F, CAND1, F7FR17_MONDO, F7G4T2_MONDO, FBXO4, SKP2, NAE1, KDM2B, FBXO2, F6UTJ7_MONDO, CAND2, LOC100025622, CACUL1, FBXO9, RBX1, DCUN1D4, ENSMODP00000055253, ENSMODP00000057871, FBXW8, LOC100025644, DCUN1D1, ENSMODP00000059964 -> Protein neddylation, and SCF ubiquitin ligase complex
ANKEF1, TSNAXIP1, ENSMODP00000041619, FBXO36, DNAH10, CFAP99 -> Mixed, incl. Flagellar-associated PapD-like, and Translin-associated factor X-interacting N-terminus
FBXW7, CUL1, FBXW11, F7FR17_MONDO, F7G4T2_MONDO, FBXO4, SKP2, KDM2B, FBXO2, F6UTJ7_MONDO, CAND2, LOC100025622, CACUL1, FBXO9, RBX1, FBXW8, LOC100025644 -> Mixed, incl. Cul7-RING ubiquitin ligase complex, and Parkin-FBXW7-Cul1 ubiquitin ligase complex
F7G4T2_MONDO, KDM2B, F6UTJ7_MONDO, CACUL1, FBXO9 -> Histone H3-di/monomethyl-lysine-36 demethylase activity, and Cullin family
CLCA2, FSCN1, FER1L4, ACTB, FSCN2, USH2A, MYO1H, MYO7A, CTCF, USH1C, USH1G, MYO3B, MYO3A, LOC100031381, TMC2, CIB2, LHFPL5, TMIE, CLIC4, CIB3, PLEKHH3, CLIC1, VIL1, OTOF, ESPNL, SLC26A5, COL10A1, EPS8, TWF1, F7AEQ7_MONDO, TMC3, ADGRV1, CLIC6, PLS1, TWF1-2, CDH23, MYO1G, SLC52A3, LOC100013054, WHRN, FER1L6, MYO7B, K7DYR1_MONDO, K7E2A9_MONDO, K7E3Z6_MONDO, MYO1D, AVIL, ESPN, MYO1C, LHFPL4, PCDH15, MYO1B, ENSMODP00000049071, ENSMODP00000050574, ENSMODP00000052145, TWF2, PLS3, TMC1, CLRN1 -> Mixed, incl. Stereocilium, and Vesicle transport along actin filament
FSCN1, ACTB, FSCN2, MYO1H, MYO3B, MYO3A, VIL1, ESPNL, EPS8, TWF1, F7AEQ7_MONDO, PLS1, TWF1-2, MYO1G, WHRN, MYO7B, K7DYR1_MONDO, K7E2A9_MONDO, K7E3Z6_MONDO, MYO1D, MYO7A, AVIL, ESPN, MYO1C, MYO1B, ENSMODP00000049071, ENSMODP00000052145, TWF2 -> Mixed, incl. Vesicle transport along actin filament, and Barbed-end actin filament capping
FSCN1, FSCN2, MYO3B, MYO3A, ESPNL, EPS8, TWF1, PLS1, TWF1-2, WHRN, K7DYR1_MONDO, K7E2A9_MONDO, K7E3Z6_MONDO, ESPN, ENSMODP00000049071, ENSMODP00000052145, TWF2 -> Mixed, incl. Stereocilium tip, and Twinfilin
MYO3B, MYO3A, ESPNL, EPS8, TWF1-2, WHRN, K7DYR1_MONDO, K7E2A9_MONDO, K7E3Z6_MONDO, ESPN, ENSMODP00000052145, TWF2 -> Mixed, incl. Stereocilium tip, and Twinfilin
MYO3B, ESPNL, EPS8, WHRN, ESPN, ENSMODP00000052145 -> Stereocilium tip
MYO3A, K7DYR1_MONDO, K7E2A9_MONDO, K7E3Z6_MONDO, TWF2 -> Myosin head (motor domain), and Twinfilin
F7AEQ7_MONDO, MYO7B, MYO1D, MYO7A, MYO1C, MYO1B -> Class I myosin, motor domain, and Myosin VII, FERM domain C-lobe, repeat 2
CLCA2, FER1L4, USH2A, MYO7A, USH1C, USH1G, LOC100031381, TMC2, CIB2, LHFPL5, TMIE, CLIC4, CIB3, PLEKHH3, CLIC1, OTOF, SLC26A5, COL10A1, TMC3, ADGRV1, CLIC6, CDH23, SLC52A3, LOC100013054, FER1L6, LHFPL4, PCDH15, ENSMODP00000050574, TMC1, CLRN1 -> Mixed, incl. Equilibrioception, and Ferlin family
CLCA2, FER1L4, USH2A, LOC100031381, CLIC4, CLIC1, OTOF, SLC26A5, COL10A1, ADGRV1, CLIC6, CDH23, SLC52A3, LOC100013054, FER1L6, PCDH15 -> Mixed, incl. Ferlin family, and Intracellular chloride channel
CLCA2, USH2A, LOC100031381, CLIC4, CLIC1, SLC26A5, COL10A1, ADGRV1, CLIC6, CDH23, PCDH15 -> Mixed, incl. Intracellular chloride channel, and Maintenance of animal organ identity
USH2A, SLC26A5, ADGRV1, CDH23, PCDH15 -> Maintenance of animal organ identity, and Equilibrioception
MYO7A, USH1C, USH1G, TMC2, CIB2, LHFPL5, TMIE, CIB3, PLEKHH3, TMC3, LHFPL4, ENSMODP00000050574, TMC1, CLRN1 -> Mixed, incl. Equilibrioception, and TMC domain
TMC2, CIB2, LHFPL5, TMIE, CIB3, TMC3, TMC1 -> Mixed, incl. TMC domain, and Cuticular plate
MYO7A, USH1C, USH1G, ENSMODP00000050574, CLRN1 -> Equilibrioception
CLRN2, OTOG, LOC100020486, CHRNA10, TECTA, PPP1R17, MPZL2, COCH, STRC, GRXCR2, TECTB, CBLN4 -> Mixed, incl. Trypsin Inhibitor like cysteine rich domain, and Auditory receptor cell stereocilium organization
OTOG, TECTA, COCH, STRC, TECTB, CBLN4 -> Mixed, incl. Trypsin Inhibitor like cysteine rich domain, and Stereocilin-related
